MapMan bin: RNA biosynthesis > transcriptional regulation > B3  transcription factor superfamily > transcription factor (LAV-VAL)
Species: Ceratophyllum demersum
Database: MapMan bin assignment (PLAZA 5.0)
Identifier: 15.5.5.4
Parent bin: RNA biosynthesis > transcriptional regulation > B3  transcription factor superfamily

Genes assigned to this bin (4):
- CDE01G0299
- CDE06G1395
- CDE07G1254
- CDE12G0748
